2763656.3 (emmamglass/ProbioticsAndWomensHealth): Reactions with no subsystem
Organism: Guopingia tenuis
99 reactions and 119 genes.
The model names genes by KEGG entries, such as bha:BH3665. These are probably homologs, not this organism's own genes.

reaction | equation | compartment | EC | gene rule | PMID
rxn02875_c: N-Acetylmuramoyl-Ala amidohydrolase | N-Acetylmuramoyl-Ala + H2O <=> N-Acetyl-D-muramoate + L-Alanine | cytosol | 3.5.1.28 | bha:BH3665 or mas:Mahau_0053 or cad:Curi_c01590 or sagq:EP23_04760 or pmq:PM3016_5419 or dpm:FNV33_04275 or hli:HLI_21600 or len:LEP3755_00030 or mas:Mahau_2120 or bgy:BGLY_3975 or bkw:BkAM31D_21425 or cmiu:B1H56_06095 or cpo:COPRO5265_1143 or dku:Desku_3483 or sat:SYN_02145 | -
protein_rxn: Protein biosynthesis | 0.5 L-Alanine + 0.25 L-Arginine + 0.5 L-Asparagine + 0.5 L-Aspartate + 0.05 L-Cysteine + 0.25 L-Glutamine + 0.5 L-Glutamate + 0.5 Glycine + 0.05 L-Histidine + 0.5 L-Isoleucine + 0.5 L-Leucine + 0.5 L-Lysine + 0.25 L-Methionine + 0.5 L-Phenylalanine + 0.25 L-Proline + 0.5 L-Serine + 0.5 L-Threonine + 0.05 L-Tryptophan + 0.25 L-Tyrosine + 0.5 L-Valine + H2O + 20 ATP => Protein biosynthesis + 20 ADP + 20 Phosphate | cytosol | - | - | -
biomass_GmPos: Biomass Reaction | 0.4 Protein biosynthesis + 0.15 RNA transcription + 0.05 DNA replication + 0.05 Lipid + 0.2 Cell Wall polymer + 0.2 Cofactor Pool + 20 H2O + 20 ATP => Biomass + 20 ADP + 20 Phosphate | cytosol | - | - | -
rxn15882_c: ATP:N-acetyl-D-glucosamine 1-phosphotransferase | N-Acetyl-beta-D-glucosamine + ATP <=> 2-acetamido-2-deoxy-1-O-phosphonato-alpha-D-glucopyranose + ADP + H+ | cytosol | 2.7.1.162 | mro:MROS_1678 or hdi:HDIA_0030 | -
rxn35454_c: (FeFe)-hydrogenase | 2 Reducedferredoxin + 2 H+ <=> 2 Oxidizedferredoxin + H2 | cytosol | 1.12.7.2, 1.12.99.- | hor:Hore_02090 or cbut:ATN24_01590 or rch:RUM_10990 or nth:Nther_0884 | -
rxn31312_c: 2-oxoglutarate synthase | Succinyl-CoA + CO2 + H+ + Reducedferredoxin <=> CoA + 2-Oxoglutarate + Oxidizedferredoxin | cytosol | 1.2.7.3 | cmiu:B1H56_01335 or cmiu:B1H56_01330 or cmiu:B1H56_01340 or cmiu:B1H56_01345 | -
rxn41598_c | 12 Reduced-ferredoxins + 40 H2O + 40 ATP + N2 <=> 12 Oxidized-ferredoxins + 40 ADP + 40 Phosphate + 2 NH3 + 26 H+ + 3 H2 | cytosol | 1.18.6.2 | - | -
rxn06817_c: (5-L-Glutamyl)-Peptide:Se-Methylselenocysteine 5-Glutamyltransferase | Se-Methylselenocysteine + (5-L-Glutamyl)-peptide <=> 5-L-Glutamyl-Se-methylselenocysteine + Peptide | cytosol | 2.3.2.2 | bagr:BA6348_25795 | -
rxn31675_c: gamma-glutamyltranspeptidase family protein | Leukotriene C4 + H2O <=> LTD4 + 2-Aminoglutaric acid | cytosol | 2.3.2.2 | bagr:BA6348_25795 | -
rxn31443_c: Gamma Glutamyl Beta Aminopropiononitrile Amidohydrolase | 2-Aminoglutaric acid + H+ + L-3-Cyanoalanine => gamma-Glutamyl-3-aminopropiononitrile + H2O + CO2 | cytosol | - | bagr:BA6348_25795 | -
rxn06429_c: NADH:(quinone-acceptor) oxidoreductase | Vitamin K + NADH + H+ <=> Reduced Vitamin K + NAD | cytosol | 1.6.5.2 | eke:EK0264_06145 or mmyr:MXMO3_00343 or dat:HRM2_16600 or nth:Nther_0880 or bmyc:DJ92_291 | -
rxn26310_c: Pled | 2 GTP <=> cdiGMP + 2 PPi + 2 H+ | cytosol | 2.7.7.65 | kst:KSMBR1_1896 or gba:J421_2715 or ddf:DEFDS_0225 or hyo:NNO_1164 or sat:SYN_00875 or jaz:YQ44_17620 or mzi:HWN40_06070 or tjr:TherJR_1765 | -
rxn32810_c: 3'(2'),5'-BISPHOSPHATE-NUCLEOTIDASE-RXN | Adenosine 3-5-bisphosphate + H2O => Phosphate + AMP | cytosol | 3.1.3.7 | cmiu:B1H56_03425 or cmiu:B1H56_04400 or dat:HRM2_10850 or plm:Plim_0422 or cmiu:B1H56_08825 or glo:Glov_1774 | -
rxn31394_c: Udp Glucose Nad 6 Oxidoreductase | UDP-glucose + H2O + NAD => UDPglucuronate + NADH + 4 H+ | cytosol | - | cls:CXIVA_25190 or lrm:LRC_01090 | -
rxn06485_c: tRNA-guanine:queuine tRNA-ribosyltransferase | Base Q + tRNA guanine <=> tRNA queuine + Guanine | cytosol | 2.4.2.29 | psf:PSE_3210 or phx:KGNDJEFE_00687 | -
rxn11663_c: 4-(phosphonooxy)threonine:NAD oxidoreductase | NAD + 4-(Phosphonooxy)-threonine => NADH + CO2 + 3-Amino-2-oxopropyl phosphate | cytosol | 1.1.1.262 | bbro:BAU06_17190 or rhj:HZY79_12550 | -
rxn34626_c: (S)-2-Acetolactate pyruvate-lyase (carboxylating) | 2-Hydroxyethyl-ThPP + Pyruvate <=> TPP + (2S)-2-hydroxy-2-methyl-3-oxobutanoate | cytosol | 2.2.1.6 | ccel:CCDG5_1119 or cmiu:B1H56_08535 | -
rxn31792_c: (S)-2-Aceto-2-hydroxybutanoate pyruvate-lyase (carboxylating) | 2-Oxobutyrate + 2-Hydroxyethyl-ThPP <=> 2-Aceto-2-hydroxybutanoate + TPP | cytosol | 2.2.1.6 | ccel:CCDG5_1119 or cmiu:B1H56_08535 | -
rxn33391_c: 2-Acetolactate pyruvate-lyase (carboxylating) | Pyruvate + 2-Hydroxyethyl-ThPP <=> TPP + ALCTT | cytosol | 2.2.1.6 | ccel:CCDG5_1119 or cmiu:B1H56_08535 | -
rxn33937_c: Lumped Isoleucine Synthesis | NADPH + H+ + 2-Aceto-2-hydroxybutanoate <=> H2O + NADP + 3MOP | cytosol | 1.1.1.86, 4.2.1.9 | - | -
rxn03094_c: Glycodeoxycholate amidohydrolase | Glycodeoxycholate + H2O <=> Deoxycholate + Glycine | cytosol | 3.5.1.24 | cbb:CLD_2374 or elm:ELI_1322 | -
rxn03095_c: Taurodeoxycholate amidohydrolase | Taurodeoxycholate + H2O <=> Taurine + Deoxycholate | cytosol | 3.5.1.24 | cbb:CLD_2374 or elm:ELI_1322 | -
rxn35518_c: Aconitate Hydratase, Glyoxysome | Citrate <=> Isocitrate | cytosol | 4.2.1.3 | cmiu:B1H56_00375 | -
rxn15833_c: 2-dehydro-L-idonate:NADP+ 5-oxidoreductase | 2-Dehydro-D-galactonate + NADP <=> 2,5-diketo-D-gluconate + NADPH + H+ | cytosol | 1.1.1.274 | bast:BAST_1559 or halr:EFA46_003105 or fib:A6C57_12590 or rgn:RGna_07550 or sro:Sros_7952 or bis:DXK01_012775 or sbh:SBI_02740 | -
rxn06522_c: Monocarboxylic acid amide amidohydrolase | Monocarboxylic acid amide + H2O <=> Carboxylic acid + NH3 | cytosol | 3.5.1.4 | lagg:B0E33_10030 or pnp:IJ22_40090 or vei:Veis_0353 or mtai:Mtai_v1c08730 | -
rxn03372_c: ATP:adenylylsulfate 3'-phosphotransferase | Adenylylselenate + ATP <=> 3'-Phosphoadenylylselenate + ADP + H+ | cytosol | 2.7.1.25 | siw:GH266_22410 or dvn:HQ394_03370 or ntn:D5366_04235 or nio:NITINOP_1277 or pmob:HG718_01310 or rpe:RPE_1761 or nja:NSJP_1464 | -
rxn16221_c: CTP:tRNA cytidylyltransferase | tRNA with a 3' cytidine + CTP <=> tRNA with a 3' CC + PPi + H+ | cytosol | 2.7.7.72 | cmiu:B1H56_11330 or dae:Dtox_0608 | -
rxn16223_c: ATP:tRNA adenylyltransferase | tRNA with a 3' CC + ATP <=> tRNA with a 3' CCA end + PPi + H+ | cytosol | 2.7.7.72 | cmiu:B1H56_11330 or dae:Dtox_0608 | -
rxn03431_c: rxn03431 | NA 1986 + Pyrroloquinoline-quinone => PQQH2 + 2-Propyn-1-al | cytosol | 1.1.2.8 | alt:ambt_01200 | -
rxn32956_c: 2-Propyn-1-al:NAD+ oxidoreductase | 2-Propyn-1-al + H2O + NAD <=> Propynoate + NADH + 2 H+ | cytosol | 1.2.1.3 | dhd:Dhaf_2181 | -
rxn14399_c: N-acyl-L-homoserine-lactone lactonohydrolase | N-Acyl-L-homoserine lactone + H2O <=> N-Acyl-L-homoserine + H+ | cytosol | 3.1.1.81 | mbf:BHV42_01480 | -
rxn03282_c: rxn03282 | 5beta-Cholestane-3alpha,7alpha,26-triol + NAD <=> NADH + H+ + 3alpha,7alpha-Dihydroxy-5beta-cholestan-26-al | cytosol | 1.1.1.1 | spei:EHW89_08225 or toc:Toce_0214 | -
rxn33557_c: 3alpha,7alpha-Dihydroxy-5beta-cholestan-26-al:NAD+ oxidoreductase | 3alpha,7alpha-Dihydroxy-5beta-cholestan-26-al + H2O + NAD <=> 3alpha,7alpha-Dihydroxy-5beta-cholestanate + NADH + 2 H+ | cytosol | 1.2.1.3 | dhd:Dhaf_2181 | -
rxn00671_c: 2-Methyl-3-oxopropanoate:NAD+ oxidoreductase (CoA-propanoylating) | 3-Oxo-2-methylpropanoate + NAD + CoA <=> NADH + CO2 + Propionyl-CoA | cytosol | 1.2.1.27 | mas:Mahau_2736 | -
rxn15724_c: R08125 | H2O + Fructoselysine 6-phosphate <=> D-Lysine + beta-D-Glucose 6-phosphate | cytosol | 3.5.-.- | csh:Closa_3647 | -
rxn33241_c: O3-Acetyl-L-serine acetate-lyase (adding hydrogen sulfide) | H2S2O3 + O-Acetyl-L-serine + trdrd <=> Sulfite + Acetate + H+ + L-Cysteine + trdox | cytosol | 2.5.1.47, 2.5.1.49 | bhf:C3V43_05465 or fpr:FP2_22970 or emt:CPZ25_018580 or sri:SELR_08720 | -
rxn31408_c: Hydrogen Sulfide Nadp Oxidoreductase | 3 H2O + NADP + H2S <=> NADPH + 5 H+ + Sulfite | cytosol | - | dpg:DESPIGER_1696 or msz:MSSIH_2041 or tfr:BR63_02795 | -
rxn05256_c: Amp,Sulfite:Thioredoxin-Disulfide Oxidoreductase(Adenosine-5'-Phosphosulfate-Forming) | APS + trdrd <=> AMP + H+ + Sulfite + trdox | cytosol | 1.8.4.10 | - | -
rxn16485_c: UDP-glucose:ditrans,octacis-undecaprenyl-phosphate glucose phosphotransferase | (2Z,6Z,10Z,14Z,18Z,22Z,26Z,30Z,34E,38E)-3,7,11,15,19,23,27,31,35,39,43-undecamethyltetratetraconta-2,6,10,14,18,22,26,30,34,38,42-undecaen-1-yl phosphate + UDP-glucose <=> alpha-D-Glucopyranosyl-diphospho-ditrans,octacis-undecaprenol + UMP | cytosol | 2.7.8.31 | pbor:BSF38_00473 or hrr:HZS55_05840 | -
rxn03264_c: Atp:L-Selenomethione S-Adenosyltransferase | H2O + ATP + Selenomethionine <=> Se-Adenosylselenomethionine + Phosphate + PPi + H+ | cytosol | 2.5.1.6 | emt:CPZ25_007735 or css:Cst_c23370 | -
rxn38078_c: Dihydrolipoamide Dehydrogenase | Dihydrolipoamide + NAD <=> NADH + H+ + Lipoamide | cytosol | 1.8.1.4 | tfr:BR63_11875 | -
rxn38276_c: PYRUVATEDECARB-RXN | Lipoamide + Pyruvate + H+ => S-Acetyldihydrolipoamide + CO2 | cytosol | 1.2.4.1 | scp:HMPREF0833_10514 or soi:I872_04530 | -
rxn30541_c: 3-Methyl-2-Oxobutanoate:Lipoamide Oxidoreductase(Decarboxylating And Acceptor-2-Methylpropanoylating) | H+ + 3-Methyl-2-oxobutanoate + Lipoamide => S-(2-Methylpropionyl)-dihydrolipoamide + CO2 | cytosol | 1.2.4.4 | sta:STHERM_c19760 | -
rxn31250_c: 2-oxoisovalerate dehydrogenase, putative / 3-methyl-2-oxobutanoate dehydrogenase, putative / branched-chain alpha-keto acid dehydrogenase E1 alpha subunit, putative | 2-Oxo-3-methylvalerate + H+ + Lipoamide <=> S-(2-Methylbutanoyl)-dihydrolipoamide + CO2 | cytosol | 1.2.4.4 | sta:STHERM_c19760 | -
rxn14132_c: [enzyme]-S-sulfanylcysteine:tRNA-uridine sulfurtransferase(ATP-hydrolysing) | tRNA uridine + C15812 + ATP <=> tRNA containing s2U + C15811 + PPi + AMP | cytosol | 2.8.1.4 | rxy:Rxyl_1354 or cmiu:B1H56_02220 | -
rxn33497_c: Fructokinase | ATP + D-Fructose <=> ADP + H+ + D-fructose-6-phosphate | cytosol | 2.7.1.1, 2.7.1.4 | tmt:Tmath_1672 or cthm:CFE_0367 or tta:Theth_1446 | -
rxn28381_c: Histidinol dehydrogenase | H2O + 2 NAD + L-Histidinol <=> 2 NADH + 3 H+ + L-Histidine | cytosol | 1.1.1.23 | cmiu:B1H56_04155 | -
rxn11590_c: Dolichyl-phosphate-D-mannose:protein O-D-mannosyltransferase | Protein serine + Dolichyl phosphate D-mannose <=> O-D-Mannosylprotein + H+ + Dolichyl phosphate | cytosol | 2.4.1.109 | cmiu:B1H56_03945 | -
rxn14173_c: Nitrite:(acceptor) oxidoreductase | 2 Cytochrome c3+ + H2O + Nitrite <=> 2 Cytochrome c2+ + Nitrate + 3 H+ | cytosol | 1.7.99.4 | pnu:Pnuc_1002 | -
rxn20769_c: Nitric Oxide,Nad(P)H:Oxygen Oxidoreductase | 2 NO + 2 O2 + NADH-P-OR-NOP <=> H+ + 2 Nitrate + NAD(P)+ | cytosol | 1.14.12.17 | - | -
rxn16597_c: Nitrite:Nitrite Oxidoreductase | 3 Nitrite <=> H2O + H+ + Nitrate + 2 NO | cytosol | 1.7.6.1 | - | -
rxn18920_c: 4-Aminobenzoate Hydroxylase | NADH-P-OR-NOP + O2 + 2 H+ + ABEE <=> NAD(P)+ + H2O + CO2 + p-Aminophenol | cytosol | 1.14.13.27 | - | -
rxn04051_c: precorrin-6Y C5,15-methyltransferase (decarboxylating) | Cobalt-precorrin 6B + 2 S-Adenosyl-L-methionine <=> Cobalt-precorrin 8 + CO2 + 2 S-Adenosyl-homocysteine + H+ | cytosol | 2.1.1.132 | mem:Memar_0508 | -
rxn32425_c: Cyanoglycoside glucohydrolase | Cyanoglycoside + H2O <=> Cyanohydrin + D-Glucose | cytosol | 3.2.1.21 | now:GBF35_11770 or noa:BKM31_32915 | -
rxn02030_c: Acetaldehyde oxime hydro-lyase | Aldoxime <=> H2O + R-CN | cytosol | 4.99.1.5 | noh:G5V57_16060 | -
rxn15875_c: acetyl-CoA:phosphinothricin N-acetyltransferase | L-2-Amino-4-(hydroxymethylphosphinyl)butanoate + Acetyl-CoA <=> N-Acetylphinothricin + CoA + H+ | cytosol | 2.3.1.183 | sxi:SXIM_43020 | -
rxn31397_c: Methanol Hydrogen Peroxide Oxidoreductase | Methanol + H2O2 => 2 H2O + Formaldehyde | cytosol | 1.11.1.21, 1.11.1.6, 1.11.1.7 | rsa:RSal33209_0845 | -
rxn16520_c: UDP-N-acetyl-D-glucosamine:protein-O-beta-N-acetyl-D-glucosaminyl transferase | [Protein]-L-serine + UDP-N-acetylglucosamine <=> [Protein]-3-O-(N-acetyl-D-glucosaminyl)-L-serine + UDP | cytosol | 2.4.1.255 | app:CAP2UW1_1847 | -
rxn32605_c: dTDPglucose 4-epimerase | dTDPglucose <=> dTDP-galactose | cytosol | 5.1.3.2 | rus:RBI_I00410 | -
rxn01285_c: (R,R)-Tartrate Carboxy-Lyase (D-Glycerate-Forming) | H+ + Tartrate => CO2 + Glycerate | cytosol | 4.1.1.73 | cce:Ccel_2567 | -
rxn10106_c: Fatty acid oxidation (octadecanoate) | 8 NADH + PPi + AMP + 9 Acetyl-CoA + 9 H+ + 8 FADH2 => ocdca + 8 H2O + ATP + 8 NAD + 9 CoA + 8 FAD | cytosol | - | - | -
rxn08801_c: Lysophospholipase L1 (2-acylglycerophosphotidate, n-C18:0) (periplasm) | 1-octadecanoyl-sn-glycerol 3-phosphate + H2O <=> H+ + Glycerol-3-phosphate + ocdca | cytosol | 3.1.1.5 | - | -
rxn08820_c: Lysophospholipase L2 (2-acylglycerophosphotidate, n-C16:0) | H2O + 2-hexadecanoyl-sn-glycerol 3-phosphate <=> 2 H+ + Glycerol-3-phosphate + Palmitate | cytosol | 3.1.1.5 | - | -
rxn09111_c: Phosphatidylglycerol synthase (n-C16:0) | CDP-1,2-dihexadecanoylglycerol + Glycerol-3-phosphate <=> CMP + Phosphatidylglycerophosphate dihexadecanoyl | cytosol | 2.7.8.5 | - | -
lipid_rxn: Lipid composition | 0.005 Phosphatidylglycerophosphate ditetradecanoyl + 0.005 Phosphatidylglycerophosphate dihexadecanoyl + 0.005 Phosphatidylglycerol dioctadecanoyl + 0.005 Diglucosyl-1,2 dimyristoylglycerol + 0.005 Monoglucosyl-1,2 dimyristoylglycerol + 0.005 Diglucosyl-1,2 dipalmitoylglycerol + 0.005 Monoglucosyl-1,2 dipalmitoylglycerol => Lipid | cytosol | - | - | -
rxn09109_c: Phosphatidylglycerol synthase (n-C14:0) | Glycerol-3-phosphate + CDP-1,2-ditetradecanoylglycerol <=> CMP + Phosphatidylglycerophosphate ditetradecanoyl | cytosol | 2.7.8.5 | - | -
rxn08818_c: Lysophospholipase L2 (2-acylglycerophosphotidate, n-C14:0) | H2O + 2-tetradecanoyl-sn-glycerol 3-phosphate <=> 2 H+ + Glycerol-3-phosphate + Myristic acid | cytosol | 3.1.1.5 | - | -
rxn09124_c: Phospholipase A1 (phosphatidate, n-C14:0) (periplasm) | 1,2-ditetradecanoyl-sn-glycerol 3-phosphate + H2O <=> Myristic acid + 2-tetradecanoyl-sn-glycerol 3-phosphate + H+ | cytosol | 3.1.1.32 | - | -
rxn09126_c: Phospholipase A1 (phosphatidate, n-C16:0) (periplasm) | 1,2-dihexadecanoyl-sn-glycerol 3-phosphate + H2O <=> 2-hexadecanoyl-sn-glycerol 3-phosphate + H+ + Palmitate | cytosol | 3.1.1.32 | - | -
rxn09149_c: Phospholipase A2 (phosphatidate, n-C18:0) (periplasm) | H2O + 1,2-dioctadecanoyl-sn-glycerol 3-phosphate <=> 2 H+ + ocdca + 1-octadecanoyl-sn-glycerol 3-phosphate | cytosol | 3.1.1.4 | - | -
cofactor_rxn: Cofactor Pool | 0.005 ABEE + 0.005 Mn2+ + 0.005 Na+ + 0.005 Ca2+ + 0.005 K+ + 0.005 BIOT + 0.005 PAN + 0.005 Pyridoxol + 0.005 Folate + 0.005 Nicotinamide + 0.005 Riboflavin + 0.005 Thiamin + 0.005 Co2+ + 0.005 Mg + 0.005 Fe2+ + 0.005 Cl- + 0.005 Acetyl-CoA + 0.0005 CoA + 0.0005 FAD + 0.005 NAD + 0.005 NADH + 0.005 NADP + 0.005 NADPH + 0.005 ATP + 0.005 ADP + 0.5 Phosphate + 0.005 PPi + 0.005 GTP + 0.005 GDP => Cofactor Pool | cytosol | - | - | -
rxn10104_c: Fatty acid oxidation (n-C16:0) | 7 NADH + PPi + AMP + 8 Acetyl-CoA + 8 H+ + 7 FADH2 => 7 H2O + ATP + 7 NAD + 8 CoA + 7 FAD + Palmitate | cytosol | - | - | -
peptidoglycan_rxn: Peptidoglycan synthesis | Undecaprenyl-diphospho-N-acetylmuramoyl-(N-acetylglucosamine)-L-alanyl-gamma-D-glutamyl-L-lysyl-D-alanyl-D-alanine + Undecaprenyl-diphospho-N-acetylmuramoyl--N-acetylglucosamine-L-ala-D-glu-meso-2-6-diaminopimeloyl-D-ala-D-ala + 4 ATP + H2O => generic peptidoglycan (mass) + Bactoprenyl diphosphate + 0.5 D-Alanine + 4 ADP + 4 Phosphate | cytosol | - | - | -
GmPos_cellwall: Gram positive cell wall biosynthesis | 0.05 Teichoic acid + 1.5 generic peptidoglycan (mass) => Cell Wall polymer | cytosol | - | - | -
rxn34879_c: diacylglycerol kinase (n-C16:0) | 1,2-Diacyl-sn-glycerol dihexadecanoyl + ATP <=> ADP + 1,2-dihexadecanoyl-sn-glycerol 3-phosphate | cytosol | 2.7.1.107 | - | -
rxn08202_c: CDP-Diacylglycerol pyrophostatase (n-C16:0) | CDP-1,2-dihexadecanoylglycerol + H2O <=> CMP + H+ + 1,2-dihexadecanoyl-sn-glycerol 3-phosphate | cytosol | 3.6.1.26 | - | -
dna_rxn: DNA replication | dATP + 0.5 dCTP + TTP + 0.5 dGTP + 4 ATP + H2O => DNA replication + 4 ADP + 4 Phosphate + PPi | cytosol | - | - | -
rxn11036_c: rxn11036 | H2O + ATP + CO2 + Dimethylacryloyl-CoA => ADP + Phosphate + 2 H+ + 3-Methylglutaconyl-CoA | cytosol | - | - | -
rxn09180_c: protoporphyrinogen oxidase (anaerobic) | 3 Fumarate + ProtoporphyrinogenIX <=> 3 Succinate + Protoporphyrin | cytosol | 1.3.3.4 | - | -
rxn28460_c: Protoporphyrinogen oxidase | 3 O2 + 6 H+ + ProtoporphyrinogenIX <=> 6 H2O + Protoporphyrin | cytosol | 1.3.3.4 | - | -
rxn18961_c: 3,4-dihydroxy-L-phenylalanine ammonia-lyase (3,4-dihydroxyphenylpropanoate-forming) | 2 NADH + L-Dopa => 2,3-Dihydroxyphenylpropanoate + 2 NAD + NH3 | cytosol | 4.3.1.22 | - | -
rxn08200_c: CDP-Diacylglycerol pyrophostatase (n-C14:0) | CDP-1,2-ditetradecanoylglycerol + H2O <=> CMP + H+ + 1,2-ditetradecanoyl-sn-glycerol 3-phosphate | cytosol | 3.6.1.26 | - | -
rxn08295_c: diacylglycerol kinase (n-C14:0) | 1,2-Diacyl-sn-glycerol ditetradecanoyl + ATP <=> ADP + 1,2-ditetradecanoyl-sn-glycerol 3-phosphate | cytosol | 2.7.1.107 | - | -
rxn48508_c | alpha-D-Ribose 5-phosphate <=> ribose-5-phosphate | cytosol | - | - | -
rxn09616_c: mevalonate kinase (ctp) | CTP + Mevalonic acid <=> 5-phosphomevalonate + H+ + CDP | cytosol | - | - | -
rxn18910_c: Sodium Pump | H2O [extracellular] + ATP [cytosol] + 2 K+ [extracellular] + 3 Na+ [extracellular] <=> ADP [cytosol] + Phosphate [cytosol] + H+ [cytosol] + 2 K+ [cytosol] + 3 Na+ [cytosol] | several | 3.6.3.9, 7.2.2.l | - | -
rxn10105_c: Fatty acid oxidation (tetradecanoate) | 6 NADH + PPi + AMP + 7 Acetyl-CoA + 7 H+ + 6 FADH2 => 6 H2O + ATP + 6 NAD + 7 CoA + 6 FAD + Myristic acid | cytosol | - | - | -
teichoicacid_rxn: Teichoic acid biosynthesis | N-Acetyl-beta-D-mannosaminyl-1,4-N-acetyl-D- glucosaminyldiphosphoundecaprenol + CDPglycerol => CMP + Teichoic acid | cytosol | - | - | -
rxn10280_c: palmitoyl-UDP-glucosyltransferase (monoglucosyl) | UDP-glucose + 1,2-Diacyl-sn-glycerol dihexadecanoyl <=> UDP + Monoglucosyl-1,2 dipalmitoylglycerol | cytosol | - | - | -
rxn10271_c: palmitoyl-UDP-glucosyltransferase (diglucosyl) | Monoglucosyl-1,2 dipalmitoylglycerol + UDP-glucose <=> Diglucosyl-1,2 dipalmitoylglycerol + UDP | cytosol | - | - | -
rna_rxn: RNA transcription | 0.5 CTP + 0.5 UTP + 2 ATP + 0.5 GTP + H2O => RNA transcription + 2 ADP + 2 Phosphate + PPi | cytosol | - | - | -
rxn10281_c: myristoyl-UDP-glucosyltransferase (monoglucosyl) | UDP-glucose + 1,2-Diacyl-sn-glycerol ditetradecanoyl <=> UDP + Monoglucosyl-1,2 dimyristoylglycerol | cytosol | - | - | -
rxn10272_c: myristoyl-UDP-glucosyltransferase (diglucosyl) | UDP-glucose + Monoglucosyl-1,2 dimyristoylglycerol <=> UDP + Diglucosyl-1,2 dimyristoylglycerol | cytosol | - | - | -
rxn35957_c: alcohol dehydrogenase [NAD(P)+] | NADP + H+ + Fenchyl alcohol <=> NADPH + (R)-(+)-Citronellal | cytosol | 1.1.1.71 | - | -
rxn36479_c: Aldehyde Dehydrogenase [Nad(P)+] | (R)-(+)-Citronellal + H2O + NADP <=> NADPH + Decanoate | cytosol | 1.2.1.5 | - | -
rxn34708_c: biotin carboxylase | ATP + H2CO3 + Holo-[carboxylase] <=> Carboxybiotin-carboxyl-carrier protein + ADP + Phosphate + H+ | cytosol | 6.3.4.14 | rbp:B6259_05545 or hxa:Halxa_2696 | -
rxn34705_c: Acetyl-Coa Carboxylase (Biotin-Dependent) | Acetyl-CoA + Carboxybiotin-carboxyl-carrier protein <=> Malonyl-CoA + Holo-[carboxylase] | cytosol | 6.4.1.2 | cce:Ccel_0936 or awo:Awo_c19120 | -
rxn08231_c: cardiolipin synthase (periplasmic, n-C18:0) | 2 Phosphatidylglycerol dioctadecanoyl <=> cardiolipin tetraoctadecanoyl + Glycerol | cytosol | - | - | -
rxn08224_c: cardiolipin hydrolase (periplasm, n-C18:0) | cardiolipin tetraoctadecanoyl + H2O <=> 1,2-dioctadecanoyl-sn-glycerol 3-phosphate + Phosphatidylglycerol dioctadecanoyl | cytosol | - | - | -

Genes: bha:BH3665, mas:Mahau_0053, cad:Curi_c01590, sagq:EP23_04760, pmq:PM3016_5419, dpm:FNV33_04275, hli:HLI_21600, len:LEP3755_00030, mas:Mahau_2120, bgy:BGLY_3975, bkw:BkAM31D_21425, cmiu:B1H56_06095, cpo:COPRO5265_1143, dku:Desku_3483, sat:SYN_02145, mro:MROS_1678, hdi:HDIA_0030, hor:Hore_02090, cbut:ATN24_01590, rch:RUM_10990, nth:Nther_0884, bagr:BA6348_25795, eke:EK0264_06145, mmyr:MXMO3_00343, dat:HRM2_16600, nth:Nther_0880, bmyc:DJ92_291, kst:KSMBR1_1896, gba:J421_2715, ddf:DEFDS_0225, hyo:NNO_1164, sat:SYN_00875, jaz:YQ44_17620, mzi:HWN40_06070, tjr:TherJR_1765, cmiu:B1H56_03425, cmiu:B1H56_04400, dat:HRM2_10850, plm:Plim_0422, cmiu:B1H56_08825, glo:Glov_1774, cls:CXIVA_25190, lrm:LRC_01090, psf:PSE_3210, phx:KGNDJEFE_00687, bbro:BAU06_17190, rhj:HZY79_12550, ccel:CCDG5_1119, cmiu:B1H56_08535, cbb:CLD_2374, elm:ELI_1322, cmiu:B1H56_00375, scp:HMPREF0833_10514, soi:I872_04530, bast:BAST_1559, halr:EFA46_003105, fib:A6C57_12590, rgn:RGna_07550, sro:Sros_7952, bis:DXK01_012775, sbh:SBI_02740, cmiu:B1H56_01335, cmiu:B1H56_01330, cmiu:B1H56_01340, cmiu:B1H56_01345, lagg:B0E33_10030, pnp:IJ22_40090, vei:Veis_0353, mtai:Mtai_v1c08730, dhd:Dhaf_2181, rbp:B6259_05545, hxa:Halxa_2696, siw:GH266_22410, dvn:HQ394_03370, ntn:D5366_04235, nio:NITINOP_1277, pmob:HG718_01310, rpe:RPE_1761, nja:NSJP_1464, cmiu:B1H56_11330, dae:Dtox_0608, alt:ambt_01200, mbf:BHV42_01480, spei:EHW89_08225, toc:Toce_0214, mas:Mahau_2736, csh:Closa_3647, cce:Ccel_0936, awo:Awo_c19120, bhf:C3V43_05465, fpr:FP2_22970, emt:CPZ25_018580, sri:SELR_08720, pbor:BSF38_00473, hrr:HZS55_05840, emt:CPZ25_007735, css:Cst_c23370, tfr:BR63_11875, rxy:Rxyl_1354, cmiu:B1H56_02220, tmt:Tmath_1672, cthm:CFE_0367, tta:Theth_1446, cmiu:B1H56_04155, dpg:DESPIGER_1696, msz:MSSIH_2041, tfr:BR63_02795, sta:STHERM_c19760, cmiu:B1H56_03945, pnu:Pnuc_1002, mem:Memar_0508, now:GBF35_11770, noa:BKM31_32915, noh:G5V57_16060, sxi:SXIM_43020, rsa:RSal33209_0845, app:CAP2UW1_1847, rus:RBI_I00410, cce:Ccel_2567